A KEGG organism pathway
Organism: Castor canadensis (American beaver) (Eukaryotes > Animals > Mammals > Rodents)
Derived from the reference map by orthology, which does not show that the pathway is active here.

Reaction sequence 1:
(1) Dolichyl phosphate => N-Acetyl-D-glucosaminyldiphosphodolichol. UDP-N-acetyl-alpha-D-glucosamine + Dolichyl phosphate <=> UMP + N-Acetyl-D-glucosaminyldiphosphodolichol (R05969, EC 2.7.8.15). Catalysed by UDP-N-acetylglucosamine--dolichyl-phosphate N-acetylglucosaminephosphotransferase: Dpagt1 (109693337).
(2) N-Acetyl-D-glucosaminyldiphosphodolichol => N,N'-Chitobiosyldiphosphodolichol. UDP-N-acetyl-D-glucosamine + N-Acetyl-D-glucosaminyldiphosphodolichol <=> UDP + N,N'-Chitobiosyldiphosphodolichol (R05970, EC 2.4.1.141). Catalysed by beta-1,4-N-acetylglucosaminyltransferase: Alg13 (109699129); beta-1,4-N-acetylglucosaminyltransferase: Alg14 (109686566).
(3) N,N'-Chitobiosyldiphosphodolichol => (GlcNAc)2 (Man)1 (PP-Dol)1. GDP-D-mannose + N,N'-Chitobiosyldiphosphodolichol <=> GDP + G00003 (R05972, EC 2.4.1.142). Catalysed by beta-1,4-mannosyltransferase: Alg1 (109698326).
(4) (GlcNAc)2 (Man)1 (PP-Dol)1 => (GlcNAc)2 (Man)2 (PP-Dol)1. GDP-D-mannose + G00003 <=> GDP + G00004 (R05973, EC 2.4.1.132). Catalysed by alpha-1,3/alpha-1,6-mannosyltransferase: Alg2 (109691420).
(5) (GlcNAc)2 (Man)2 (PP-Dol)1 => (GlcNAc)2 (Man)3 (PP-Dol)1. GDP-D-mannose + G00004 <=> GDP + G00005 (R06238, EC 2.4.1.257). Catalysed by alpha-1,3/alpha-1,6-mannosyltransferase: Alg2.
(6) (GlcNAc)2 (Man)3 (PP-Dol)1 => (GlcNAc)2 (Man)4 (PP-Dol)1. G00005 + GDP-D-mannose <=> G10526 + GDP (R06127, EC 2.4.1.131). Catalysed by alpha-1,2-mannosyltransferase: Alg11 (109676480).
(7) (GlcNAc)2 (Man)4 (PP-Dol)1 => (GlcNAc)2 (Man)5 (PP-Dol)1. G10526 + GDP-D-mannose <=> G00006 + GDP (R06128, EC 2.4.1.131). Catalysed by alpha-1,2-mannosyltransferase: Alg11.
(8) (GlcNAc)2 (Man)5 (PP-Dol)1 => (GlcNAc)2 (Man)6 (PP-Dol)1. Dolichyl phosphate D-mannose + G00006 <=> Dolichyl phosphate + G10595 (R06258, EC 2.4.1.258). Catalysed by alpha-1,3-mannosyltransferase: Alg3 (109694096).
(9) (GlcNAc)2 (Man)6 (PP-Dol)1 => (GlcNAc)2 (Man)7 (PP-Dol)1. Dolichyl phosphate D-mannose + G10595 <=> Dolichyl phosphate + G10596 (R06259, EC 2.4.1.259). Catalysed by alpha-1,2-mannosyltransferase: Alg9 (109687768).
(10) (GlcNAc)2 (Man)7 (PP-Dol)1 => (GlcNAc)2 (Man)8 (PP-Dol)1. Dolichyl phosphate D-mannose + G10596 <=> Dolichyl phosphate + G10597 (R06260, EC 2.4.1.260). Catalysed by alpha-1,6-mannosyltransferase: Alg12 (109697709).
(11) (GlcNAc)2 (Man)8 (PP-Dol)1 => (GlcNAc)2 (Man)9 (PP-Dol)1. Dolichyl phosphate D-mannose + G10597 <=> Dolichyl phosphate + G00007 (R06261, EC 2.4.1.261). Catalysed by alpha-1,2-mannosyltransferase: Alg9.
(12) From the substrate of step 1: Dolichyl phosphate => Dolichyl beta-D-glucosyl phosphate. UDP-glucose + Dolichyl phosphate <=> UDP + Dolichyl beta-D-glucosyl phosphate (R01005, EC 2.4.1.117). Catalysed by dolichyl-phosphate beta-glucosyltransferase: Alg5 (109699656).
(13) Dolichyl beta-D-glucosyl phosphate + (GlcNAc)2 (Man)9 (PP-Dol)1 => (Glc)1 (GlcNAc)2 (Man)9 (PP-Dol)1. Dolichyl D-glucosyl phosphate + G00007 <=> Dolichyl phosphate + G10598 (R06262, EC 2.4.1.267). Catalysed by alpha-1,3-glucosyltransferase: Alg6 (109681972).
(14) (Glc)1 (GlcNAc)2 (Man)9 (PP-Dol)1 => (Glc)2 (GlcNAc)2 (Man)9 (PP-Dol)1. Dolichyl D-glucosyl phosphate + G10598 <=> Dolichyl phosphate + G10599 (R06263, EC 2.4.1.265). Catalysed by alpha-1,3-glucosyltransferase: Alg8 (109683794).
(15) (Glc)2 (GlcNAc)2 (Man)9 (PP-Dol)1 => (Glc)3 (GlcNAc)2 (Man)9 (PP-Dol)1. Dolichyl D-glucosyl phosphate + G10599 <=> Dolichyl phosphate + G00008 (R06264, EC 2.4.1.256). Catalysed by alpha-1,2-glucosyltransferase: 109698292.

Reaction sequence 2:
(1) (GlcNAc)3 (Man)5 (Asn)1 => (GlcNAc)3 (Man)3 (Asn)1. G00013 + 2 H2O <=> G00014 + 2 alpha-D-Mannose (R05984, EC 3.2.1.114). Catalysed by alpha-mannosidase II: Man2a2 (109695085), Man2a1 (109699084).
(2) (GlcNAc)3 (Man)3 (Asn)1 => (GlcNAc)4 (Man)3 (Asn)1. UDP-N-acetyl-D-glucosamine + G00014 <=> UDP + G00015 (R05985, EC 2.4.1.143). Catalysed by alpha-1,6-mannosyl-glycoprotein beta-1,2-N-acetylglucosaminyltransferase: Mgat2 (109693265).
(3) (GlcNAc)4 (Man)3 (Asn)1 => (GlcNAc)5 (Man)3 (Asn)1. UDP-N-acetyl-D-glucosamine + G00015 <=> UDP + G00019 (R05986, EC 2.4.1.144). Catalysed by beta-1,4-mannosyl-glycoprotein beta-1,4-N-acetylglucosaminyltransferase: Mgat3 (109692650).
(4) From the product of step 2: (GlcNAc)4 (Man)3 (Asn)1 => (GlcNAc)5 (Man)3 (Asn)1. UDP-N-acetyl-D-glucosamine + G00015 <=> UDP + G00020 (R05987, EC 2.4.1.145). Catalysed by alpha-1,3-mannosylglycoprotein beta-1,4-N-acetylglucosaminyltransferase A/B: Mgat4b (109686735), Mgat4a (109696230), Mgat4d (109691477).
(5) (GlcNAc)5 (Man)3 (Asn)1 => (GlcNAc)6 (Man)3 (Asn)1. UDP-N-acetyl-D-glucosamine + G00020 <=> UDP + G00021 (R05991, EC 2.4.1.155). Catalysed by alpha-1,3(6)-mannosylglycoprotein beta-1,6-N-acetyl-glucosaminyltransferase: 109689552, Mgat5 (109689553); mannosyl alpha-1,6-glycoprotein beta-1,6-N-acetyl-glucosaminyltransferase, isozyme B: Mgat5b (109685591).
(6) (GlcNAc)6 (Man)3 (Asn)1 => (GlcNAc)7 (Man)3 (Asn)1. UDP-N-acetyl-D-glucosamine + G00021 <=> UDP + G00022 (R05992, EC 2.4.1.201). Catalysed by alpha-1,3-mannosylglycoprotein beta-1,4-N-acetylglucosaminyltransferase C: Mgat4c (109700961).
(7) From the product of step 2: (GlcNAc)4 (Man)3 (Asn)1 => Core fucose. GDP-L-fucose + G00015 <=> GDP + Core fucose (R05988, EC 2.4.1.68). Catalysed by glycoprotein 6-alpha-L-fucosyltransferase: Fut8 (109682255).
(8) Core fucose => (Gal)2 (GlcNAc)4 (LFuc)1 (Man)3 (Asn)1. 2 UDP-D-galactose + Core fucose <=> 2 UDP + G00017 (R05989, EC 2.4.1.38). Catalysed by beta-1,4-galactosyltransferase 1: B4galt1 (109681413); beta-1,4-galactosyltransferase 2: B4galt2 (109695495); beta-1,4-galactosyltransferase 3: B4galt3 (109693205), 109689965.
(9) (Gal)2 (GlcNAc)4 (LFuc)1 (Man)3 (Asn)1 => DS 3. 2 CMP-N-acetylneuraminate + G00017 <=> 2 CMP + DS 3 (R05990, EC 2.4.3.1). Catalysed by beta-galactoside alpha-2,6-sialyltransferase (sialyltransferase 1): St6gal1 (109691378).

Reaction sequence 3:
(1) (Glc)3 (GlcNAc)2 (Man)9 (Asn)1 => (Glc)2 (GlcNAc)2 (Man)9 (Asn)1. H2O + G00009 <=> beta-D-Glucose + G00171 (R05979, EC 3.2.1.106). Catalysed by mannosyl-oligosaccharide glucosidase: Mogs (109692434).
(2) (Glc)2 (GlcNAc)2 (Man)9 (Asn)1 => (Glc)1 (GlcNAc)2 (Man)9 (Asn)1. H2O + G00171 <=> D-Glucose + G00010 (R05980, EC 3.2.1.207). Catalysed by mannosyl-oligosaccharide alpha-1,3-glucosidase: Ganab (109686231).
(3) (Glc)1 (GlcNAc)2 (Man)9 (Asn)1 => (GlcNAc)2 (Man)9 (Asn)1. H2O + G00010 <=> D-Glucose + G00011 (R05981, EC 3.2.1.207). Catalysed by mannosyl-oligosaccharide alpha-1,3-glucosidase: Ganab.
(4) (GlcNAc)2 (Man)9 (Asn)1 => (GlcNAc)2 (Man)8 (Asn)1. H2O + G00011 <=> D-Mannose + G10694 (R06722, EC 3.2.1.209). Catalysed by endoplasmic reticulum Man9GlcNAc2 1,2-alpha-mannosidase: Man1b1 (109697987).
(5) (GlcNAc)2 (Man)8 (Asn)1 => (GlcNAc)2 (Man)5 (Asn)1. G10694 + 3 H2O <=> G00012 + 3 D-Mannose (R12479, EC 3.2.1.113). Catalysed by mannosyl-oligosaccharide alpha-1,2-mannosidase: 109685361, Man1a2 (109685366), Man1a1 (109693393), Man1c1 (109683046).

Further reactions:
  (Glc)3 (GlcNAc)2 (Man)9 (PP-Dol)1 + Protein asparagine => Dolichyl diphosphate + (Glc)3 (GlcNAc)2 (Man)9 (Asn)1. Protein asparagine + G00008 <=> Dolichyl diphosphate + G00009 (R05976, EC 2.4.99.18). Catalysed by dolichyl-diphosphooligosaccharide---protein glycosyltransferase: Stt3a (109700304), Stt3b (109697850); dolichyl-diphosphooligosaccharide---protein glycosyltransferase subunit 1 (ribophorin I): Rpn1 (109696483); dolichyl-diphosphooligosaccharide---protein glycosyltransferase subunit 2 (ribophorin II): Rpn2 (109697811), 109702287; dolichyl-diphosphooligosaccharide---protein glycosyltransferase subunit DAD1/OST2: Dad1 (109697565); dolichyl-diphosphooligosaccharide---protein glycosyltransferase subunit DDOST/WBP1: Ddost (109689687); dolichyl-diphosphooligosaccharide---protein glycosyltransferase subunit MAGT1/TUSC3: 109686762, 109688902; oligosaccharyltransferase complex subunit OSTC: Ostc (109687274); transmembrane protein 258: Tmem258 (109685727).
  Dolichol => Dolichyl phosphate. CTP + Dolichol <=> CDP + Dolichyl phosphate (R01018, EC 2.7.1.108). Catalysed by dolichol kinase: Dolk (109701893).
  GDP-mannose + Dolichyl phosphate => Dolichyl phosphate D-mannose. GDP-mannose + Dolichyl phosphate <=> GDP + Dolichyl phosphate D-mannose (R01009, EC 2.4.1.83). Catalysed by dolichol-phosphate mannosyltransferase: Dpm1 (109693687); dolichol phosphate-mannose biosynthesis regulatory protein: Dpm2 (109686772); dolichol-phosphate mannosyltransferase subunit 3: Dpm3 (109687977).
  (GlcNAc)2 (Man)5 (Asn)1 => (GlcNAc)3 (Man)5 (Asn)1. UDP-N-acetyl-D-glucosamine + G00012 <=> UDP + G00013 (R05983, EC 2.4.1.101). Catalysed by alpha-1,3-mannosyl-glycoprotein beta-1,2-N-acetylglucosaminyltransferase: Mgat1 (109695526).
  Dolichyl diphosphate => Dolichyl phosphate. Dolichyl diphosphate + H2O <=> Dolichyl phosphate + Orthophosphate (R01004, EC 3.6.1.43). Catalysed by dolichyldiphosphatase: Dolpp1 (109693450).
  Polyprenol => Dolichol. Dolichol + NADP+ <=> Polyprenol + NADPH + H+ (R12299, EC 1.3.1.94). Catalysed by 3-oxo-5-alpha-steroid 4-dehydrogenase 3 / polyprenol reductase: Srd5a3 (109698967).
  ditrans,polycis-Polyprenal => Dolichal. Dolichal + NADP+ <=> ditrans,polycis-Polyprenal + NADPH + H+ (R13444, EC 1.3.1.94). Catalysed by 3-oxo-5-alpha-steroid 4-dehydrogenase 3 / polyprenol reductase: Srd5a3.

Interactions and regulation (reference wiring, genes placed by orthology):
  Man1b1 is linked to Man1a2 group (Man1a2, Man1a1, Man1c1, 109685361 [MAN1A_C]) (relation type not given).
  Man1a2 group is linked to Mgat1 (relation type not given).

Other genes on the map:
  St6gal2 (109701499): beta-galactoside alpha-2,6-sialyltransferase 2 [K00779; EC 2.4.3.1]

Compounds on the reference map, across all species:
GDP-mannose; Dolichyl phosphate; Dolichol; Dolichyl diphosphate; Dolichyl beta-D-glucosyl phosphate; Protein asparagine; Dolichyl phosphate D-mannose; Polyprenol; N-Acetyl-D-glucosaminyldiphosphodolichol; N,N'-Chitobiosyldiphosphodolichol; (GlcNAc)2 (Man)1 (PP-Dol)1; (GlcNAc)2 (Man)2 (PP-Dol)1; (GlcNAc)2 (Man)3 (PP-Dol)1; (GlcNAc)2 (Man)5 (PP-Dol)1; (GlcNAc)2 (Man)9 (PP-Dol)1; (Glc)3 (GlcNAc)2 (Man)9 (PP-Dol)1; (Glc)3 (GlcNAc)2 (Man)9 (Asn)1; (Glc)1 (GlcNAc)2 (Man)9 (Asn)1; (GlcNAc)2 (Man)9 (Asn)1; (GlcNAc)2 (Man)5 (Asn)1; (GlcNAc)3 (Man)5 (Asn)1; (GlcNAc)3 (Man)3 (Asn)1; (GlcNAc)4 (Man)3 (Asn)1; Core fucose; (Gal)2 (GlcNAc)4 (LFuc)1 (Man)3 (Asn)1; DS 3; (GlcNAc)5 (Man)3 (Asn)1; (GlcNAc)5 (Man)3 (Asn)1; (GlcNAc)6 (Man)3 (Asn)1; (GlcNAc)7 (Man)3 (Asn)1; (Glc)2 (GlcNAc)2 (Man)9 (Asn)1; (GlcNAc)2 (Man)4 (PP-Dol)1; (GlcNAc)2 (Man)6 (PP-Dol)1; (GlcNAc)2 (Man)7 (PP-Dol)1; (GlcNAc)2 (Man)8 (PP-Dol)1; (Glc)1 (GlcNAc)2 (Man)9 (PP-Dol)1; (Glc)2 (GlcNAc)2 (Man)9 (PP-Dol)1; (GlcNAc)2 (Man)8 (Asn)1

This pathway is N-Glycan biosynthesis - Castor canadensis (American beaver).
KEGG pathway ccan00510
Class: Metabolism > Glycan biosynthesis and metabolism

N-glycans or asparagine-linked glycans are major constituents of glycoproteins in eukaryotes. N-glycans are covalently attached to asparagine with the consensus sequence of Asn-X-Ser/Thr by an N-glycosidic bond, GlcNAc b1- Asn. Biosynthesis of N-glycans begins on the cytoplasmic face of the ER membrane with the transferase reaction of UDP-GlcNAc and the lipid-like precursor P-Dol (dolichol phosphate) to generate GlcNAc a1- PP-Dol. After sequential addition of monosaccharides by ALG glycosyltransferases, the N-glycan precursor is attached by the OST (oligosaccharyltransferase) complex to the polypeptide chain that is being synthesized and translocated through the ER membrane. The protein-bound N-glycan precursor is subsequently trimmed, extended, and modified in the ER and Golgi by a complex series of reactions catalyzed by membrane-bound glycosidases and glycosyltransferases. N-glycans thus synthesized are classified into three types: high-mannose type, complex type, and hybrid type. Defects in N-glycan biosynthesis lead to a variety of human diseases known as congenital disorders of glycosylation.

Modules complete in this genome:
  N-glycan precursor biosynthesis (M00055)
  N-glycosylation by oligosaccharyltransferase (M00072)
  N-glycan precursor trimming (M00073)
  N-glycan biosynthesis, complex type (M00075)

Related pathways:
  Fructose and mannose metabolism; Other glycan degradation; Various types of N-glycan biosynthesis; Mannose type O-glycan biosynthesis; Amino sugar and nucleotide sugar metabolism; Glycosaminoglycan biosynthesis - keratan sulfate; Glycosylphosphatidylinositol (GPI)-anchor biosynthesis; Terpenoid backbone biosynthesis
